One subsystem of EMBL GEMs Roseovarius aestuarii CECT 7745, a genome-scale metabolic model of Roseovarius aestuarii CECT 7745: 3 reactions and 4 genes.
The model file names no subsystems; reactions are grouped by the subsystem or pathway that their identifiers have in BiGG, VMH, KEGG or MetaCyc, so a group may be only a fragment of its pathway.

reaction | equation | compartment | EC | gene rule | PMID
4 hydroxyphenylacetate 3 monooxygenase nadh | H+ + NADH + O2 + 4-Hydroxyphenylacetate -> H2O + NAD+ + 3-4-Dihydroxyphenylacetate | cytosol | 1.14.14.9 | WP_085800040.1 or WP_085800241.1 | -
3 4 dihydroxyphenylacetate 2 3 dioxygenase | O2 + 3-4-Dihydroxyphenylacetate -> H+ + 2-Hydroxy-5-carboxymethylmuconate-Semialdehyde | cytosol | 1.13.11.15 | - | -
5 carboxy 2 oxohept 3 enedioate decarboxylation | H+ + 5-Carboxy-2-oxohept-3-enedioate -> CO2 + 2-Hydroxyhepta-2-4-dienedioate | cytosol | - | WP_085798272.1 or WP_085800897.1 | -

Subsystem: 4 hydroxyphenylacetate catabolism